A KEGG organism pathway
Organism: Alkalitalea saponilacus (Prokaryotes > Bacteria > Bacteroidota > Alkalitalea)
Genes are placed on KEGG's reference pathway by orthology. The organism may not use every step.
Only part of this genome's gene assignments is listed here.

Interactions and regulation (reference wiring, genes placed by orthology)
- CDL62_13180 [acrA] binds CDL62_13185 [acrB].
- CDL62_05485 [lpxA]/CDL62_10335 [lpxA] activates KDO2-lipid A.

Genes
- CDL62_05485: acyl-[acyl-carrier-protein]--UDP-N-acetylglucosamine O-acyltransferase [K00677; EC 2.3.1.129]
- CDL62_10335: acyl-[acyl-carrier-protein]--UDP-N-acetylglucosamine O-acyltransferase [K00677; EC 2.3.1.129]
- CDL62_00015: cell wall hydrolase [K01448; EC 3.5.1.28]
- CDL62_03025: N-acetylmuramoyl-L-alanine amidase [K01448; EC 3.5.1.28]
- CDL62_13180: efflux RND transporter periplasmic adaptor subunit [K03585]
- CDL62_05800: peptidylprolyl isomerase [K03767; EC 5.2.1.8]
- CDL62_14175: deoxyribonuclease HsdR [K04771; EC 3.4.21.107]
- CDL62_13185: acriflavin resistance protein [K18138]

Name of this pathway: Cationic antimicrobial peptide (CAMP) resistance - Alkalitalea saponilacus
KEGG pathway asx01503
Class: Human Diseases > Drug resistance: antimicrobial
